Organism: Phyllostachys heterocycla
Source: PlantRegMap
Method: promoter motif matches that lie in conserved elements or pass the FunTFBS conservation filter

Targets with a functional binding site (FunTFBS) (12):
PH01000010G2510, PH01000158G1070, PH01000171G0230, PH01000266G1160, PH01000327G0560, PH01000808G0080, PH01001253G0180, PH01001264G0430, PH01001898G0030, PH01002405G0310, PH01002883G0020, PH01004983G0050

Targets with a motif in a conserved element (22):
PH01000012G2900, PH01000034G1040, PH01000047G0020, PH01000140G1120, PH01000169G0440, PH01000223G1140, PH01000289G1020, PH01000340G0700, PH01000595G0350, PH01000827G0180, PH01000866G0310, PH01000899G0110, PH01000953G0340, PH01001001G0210, PH01001083G0430, PH01001302G0370, PH01002003G0280, PH01002557G0160, PH01003327G0090, PH01003694G0020, PH01004152G0020, PH01004435G0030

Regulon: PH01000007G1150 targets
